Organism: Oryza sativa ssp. japonica
Source: MapMan bin assignment (PLAZA 5.0)

Subgroup 1 (24):
Os08g0520550 LOC4341978 LOC4328406 LOC4339313 LOC4336419 LOC4350610 LOC9268260 LOC4328265 LOC4337309 LOC4327785 LOC4329672 LOC4352211 LOC4341882 LOC9269399 LOC4325895 LOC4337363 LOC4348918 LOC4341841 LOC4330045 LOC4352783 LOC4326957 LOC4327014 LOC9270361 LOC4335934

Subgroup 2 (7):
- LOC4324291 (B3 domain-containing protein Os01g0234100-like)
- LOC4331858 (B3 domain-containing protein Os03g0184500-like)
- LOC4333473 (B3 domain-containing protein Os03g0622100-like)
- LOC4333474 (B3 domain-containing protein Os03g0622200-like)
- LOC4339125 (B3 domain-containing protein Os05g0481400-like)
- LOC4340385 (B3 domain-containing protein Os06g0194400-like)
- LOC4349997 (B3 domain-containing protein Os11g0197600-like)

Subgroup 3 (12):
- LOC107277455 (putative AP2/ERF and B3 domain-containing protein Os01g0140700)
- LOC107277666 (putative B3 domain-containing protein Os08g0157700)
- LOC107278273 (putative B3 domain-containing protein Os10g0537100)
- LOC4325479 (AP2/ERF and B3 domain-containing protein Os01g0141000-like)
- LOC4325650 (AP2/ERF and B3 domain-containing protein Os01g0693400-like)
- LOC4330337 (B3 domain-containing protein Os02g0683500-like)
- LOC4331436 (B3 domain-containing protein Os03g0120900-like)
- LOC4339522 (AP2/ERF and B3 domain-containing protein Os05g0549800-like)
- LOC4342906 (uncharacterized LOC4342906)
- LOC4349821 (B3 domain-containing protein Os11g0156000-like)
- LOC9272089 (B3 domain-containing protein Os04g0581400-like)
- Os02g0764100

Subgroup 4 (2):
- LOC4343608 (B3 domain-containing protein Os07g0563300-like)
- LOC4344293 (B3 domain-containing protein Os07g0679700-like)

Subgroup 5 (5):
LOC4344415, LOC4337398, LOC107276135, LOC4324314, LOC4325939

MapMan bin: RNA biosynthesis > transcriptional regulation > B3  transcription factor superfamily
Identifier: 15.5.5
Parent bin: RNA biosynthesis > transcriptional regulation
Child terms with annotated genes: RNA biosynthesis > transcriptional regulation > B3  transcription factor superfamily > transcription factor (ARF) (24); RNA biosynthesis > transcriptional regulation > B3  transcription factor superfamily > transcription factor (REM) (7); RNA biosynthesis > transcriptional regulation > B3  transcription factor superfamily > transcription factor (RAV/NGATHA) (12); RNA biosynthesis > transcriptional regulation > B3  transcription factor superfamily > transcription factor (LAV-VAL) (2); RNA biosynthesis > transcriptional regulation > B3  transcription factor superfamily > transcription factor (LAV-ABI3) (5)
